7-cyano-7-deazaguanine biosynthesis in Planococcus halotolerans

Class: Purine metabolism. Proteins placed by automatic annotation (unreviewed entries).

Member: 6-carboxytetrahydropterin synthase (EC 4.1.2.50). Genes: queD (DP120_02020, A0A365L6S4)
  7,8-dihydroneopterin 3'-triphosphate + H2O = 6-carboxy-5,6,7,8-tetrahydropterin + triphosphate + acetaldehyde + 2 H(+) [RHEA:27966]
Member: 7-carboxy-7-deazaguanine synthase (EC 4.3.99.3). Genes: queE (DP120_02015, A0A365L6P0)
  6-carboxy-5,6,7,8-tetrahydropterin + H(+) = 7-carboxy-7-carbaguanine + NH4(+) [RHEA:27974]
Member: 7-cyano-7-deazaguanine synthase (EC 6.3.4.20). Genes: queC (DP120_02025, A0A365L6N8)
  7-carboxy-7-carbaguanine + NH4(+) + 2 ATP = 7-cyano-7-carbaguanine + 2 AMP + 2 diphosphate + 2 H(+) [RHEA:27982]
